Subunit: MFAP5
Organism: Homo sapiens

Predicted complexes listed under this subunit:
1. MFAP5, NEO1 [hu.MAP3]
2. MFAP5, CES3 [hu.MAP3]